A KEGG organism pathway
Organism: Pteropus alecto (black flying fox) (Eukaryotes > Animals > Mammals > Chiroptera)
Derived from the reference map by orthology, which does not show that the pathway is active here.

[Genes]
  NEU1 (102879623): sialidase-1 isoform X1 [K01186; EC 3.2.1.18]
  NEU3 (102882540): sialidase-3 [K12357; EC 3.2.1.18]
  NEU2 (102882780): sialidase-2 [K12357; EC 3.2.1.18]
  NEU4 (102887665): sialidase-4 [K12357; EC 3.2.1.18]
  GLB1 (102891983): beta-galactosidase isoform X1 [K12309; EC 3.2.1.23]
  HEXB (102888902): beta-hexosaminidase subunit beta isoform X1 [K12373; EC 3.2.1.52]
  HEXA (102898793): beta-hexosaminidase subunit alpha isoform X1 [K12373; EC 3.2.1.52]
  HEXD (102885926): hexosaminidase D isoform X3 [K14459; EC 3.2.1.52]
  MAN2C1 (102887031): LOW QUALITY PROTEIN: alpha-mannosidase 2C1 [K01191; EC 3.2.1.24]
  MAN2B1 (102898106): lysosomal alpha-mannosidase isoform X1 [K12311; EC 3.2.1.24]
  MANBA (102881143): beta-mannosidase isoform X1 [K01192; EC 3.2.1.25]
  ENGASE (102895333): cytosolic endo-beta-N-acetylglucosaminidase [K01227; EC 3.2.1.96]
  FUCA1 (102882110): tissue alpha-L-fucosidase [K01206; EC 3.2.1.51]
  FUCA2 (102882650): plasma alpha-L-fucosidase [K01206; EC 3.2.1.51]
  AGA (102894840): N(4)-(beta-N-acetylglucosaminyl)-L-asparaginase isoform X1 [K01444; EC 3.5.1.26]
  GBA1 (102889772): glucosylceramidase [K01201; EC 3.2.1.45]
  GBA2 (102887684): non-lysosomal glucosylceramidase [K17108; EC 3.2.1.45]

The pathway described above: Other glycan degradation - Pteropus alecto (black flying fox)
KEGG pathway pale00511
Class: Metabolism > Glycan biosynthesis and metabolism

[Related pathways]
  N-Glycan biosynthesis; Glycosphingolipid biosynthesis - ganglio series
